Organism: Heterocephalus glaber
Source: Rat Genome Database Pathway Ontology annotations
Evidence codes: ISO sequence orthology

Genes annotated directly: ISO from SMPDB (12):
LOC101721060 Fxyd2 Atp1b4 Slc5a1 Treh Atp1b2 Atp1a3 Atp1a1 Gck Atp1b1 Atp1b3 Slc2a2

Pathway: trehalose degradation pathway
Those metabolic reactions involved in the degradation of trehalose. While the synthesis of trehalose does not take place in vertebrates, the catabolic route of its metabolism does occur.
Identifier: PW:0001300
Parent terms: is a trehalose metabolic pathway
